Inorganic Ion Transport and Metabolism in Polaribacter atrinae KACC 17473
Subsystem of EMBL GEMs Polaribacter atrinae KACC 17473, a genome-scale metabolic model of Polaribacter atrinae KACC 17473. It holds 24 reactions and 13 genes.
The model file names no subsystems; reactions are grouped by the subsystem or pathway that their identifiers have in BiGG, VMH, KEGG or MetaCyc, so a group may be only a fragment of its pathway.

1. Arsenate reductase, EC 1.20.4.1
   Arsenate + 2 Reduced glutathione → Arsenite + Oxidized glutathione + H2O  (cytosol)
   Genes: WP_068449664.1

2. Calcium / sodium antiporter (1:1)
   Calcium [cytosol] + Sodium [periplasm] ⇌ Sodium [cytosol] + Calcium [periplasm]
   Genes: WP_068451182.1

3. Cadmium (+2) transport in via permease (no H+)
   Cadmium [periplasm] → Cadmium [cytosol]

4. Chloride transport out via proton antiport (2:1) (periplasm)
   H+ [cytosol] + 2 Chloride [periplasm] → 2 Chloride [cytosol] + H+ [periplasm]
   Genes: WP_082864196.1

5. Copper transport in via permease (no H+)
   Cu2+ [periplasm] → Cu2+ [cytosol]

6. Iron (II) transport via ABC system (periplasm)
   ATP [cytosol] + H2O [cytosol] + Fe2+ [periplasm] → ADP [cytosol] + Fe2+ [cytosol] + H+ [cytosol] + Phosphate [cytosol]
   Genes: WP_068446858.1 or WP_068451240.1

7. Ferric-dicitrate transport via ABC system (periplasm)
   ATP [cytosol] + H2O [cytosol] + Fe(III)hydroxamate [periplasm] → ADP [cytosol] + Fe(III)hydroxamate [cytosol] + H+ [cytosol] + Phosphate [cytosol]

8. Fe(III)hydroxamate reductase
   2 Fe(III)hydroxamate + Reduced riboflavin → 2 Fe2+ + 2 Fe(III)hydoxamate, unloaded + 2 H+ + Riboflavin  (cytosol)

9. Fe(III)hydroxamate unloaded secretion
   Fe(III)hydoxamate, unloaded [cytosol] + H+ [periplasm] → H+ [cytosol] + Fe(III)hydoxamate, unloaded [periplasm]

10. Fe(III)hydroxamate unloaded secretion (extracellular)
   Fe(III)hydoxamate, unloaded [periplasm] + H+ [periplasm] → H+ [cytosol] + Fe(III)hydoxamate, unloaded [extracellular space]

11. Fe-enterobactin transport via ABC system (periplasm), EC 3.6.3.34
   ATP [cytosol] + H2O [cytosol] + Fe-enterobactin [periplasm] → ADP [cytosol] + Fe-enterobactin [cytosol] + H+ [cytosol] + Phosphate [cytosol]

12. Fe-enterobactin reduction (Fe(III)-unloading)
   2 Fe-enterobactin + Reduced riboflavin → 2 Enterochelin + 2 Fe2+ + 2 H+ + Riboflavin  (cytosol)

13. Enterochelin transport (secretion periplasm)
   Enterochelin [periplasm] + H+ [periplasm] → H+ [cytosol] + Enterochelin [extracellular space]
   Genes: WP_068447402.1

14. Manganese transport in via permease (no H+)
   Mn2+ [periplasm] → Mn2+ [cytosol]

15. Sodium transport out via proton antiport (cytoplasm to periplasm)
   Sodium [cytosol] + H+ [periplasm] → H+ [cytosol] + Sodium [periplasm]
   Genes: WP_068448184.1 or WP_082864318.1

16. Ammonia reversible transport (periplasm)
   Ammonium [periplasm] ⇌ Ammonium [cytosol]
   Genes: none (spontaneous)

17. NO transport (diffusion)
   Nitric oxide [periplasm] ⇌ Nitric oxide [cytosol]
   Genes: none (spontaneous)

18. Salmochelin S4 Fe III transport via ABC system periplasm
   ATP [cytosol] + H2O [cytosol] + Salmochelin-S4-Fe-III [periplasm] → ADP [cytosol] + H+ [cytosol] + Phosphate [cytosol] + Salmochelin-S4-Fe-III [cytosol]

19. Salmochelin S4 Fe III reduction Fe III unloading
   Reduced riboflavin + 2 Salmochelin-S4-Fe-III → 2 Fe2+ + 2 H+ + Riboflavin + 2 Salmochelin-S4  (cytosol)

20. Salmochelin S4 transport secretion periplasm
   H+ [periplasm] + Salmochelin-S4 [periplasm] → H+ [cytosol] + Salmochelin-S4 [extracellular space]

21. Sulfate transport in via proton symport (periplasm to cytoplasm)
   H+ [periplasm] + Sulfate [periplasm] → H+ [cytosol] + Sulfate [cytosol]

22. Zinc (Zn+2) ABC transporter, efflux (periplasm), EC 3.6.3.5
   ATP [cytosol] + H2O [cytosol] + Zinc [cytosol] → ADP [cytosol] + H+ [cytosol] + Phosphate [cytosol] + Zinc [periplasm]
   Genes: WP_068449870.1

23. Potassium transport in via proton symport (periplasm)
   H+ [periplasm] + Potassium [periplasm] → H+ [cytosol] + Potassium [cytosol]
   Genes: WP_068450807.1 or WP_068451454.1 or (WP_068451451.1 and WP_068451454.1)

24. Potassium transport out via proton antiport (periplasm)
   Potassium [cytosol] + H+ [periplasm] → H+ [cytosol] + Potassium [periplasm]
   Genes: WP_068452720.1 or WP_082864318.1